Lipoprotein biosynthesis (signal peptide cleavage) in Ottowia oryzae

Class: Protein modification. Proteins placed by automatic annotation (unreviewed entries).

Other members. Genes: lspA (C6570_13870, A0A2S0MH49)
